Dimethylallyl diphosphate biosynthesis in Sphingomonas changbaiensis NBRC 104936

Class: Isoprenoid biosynthesis. Proteins placed by automatic annotation (unreviewed entries).

Sub-pathway: dimethylallyl diphosphate from (2E)-4-hydroxy-3-methylbutenyl diphosphate
Step 1 of 1: 4-hydroxy-3-methylbut-2-enyl diphosphate reductase (EC 1.17.7.4). Genes: ispH (SCH01S_45_00910, A0A0E9MRX9), ispH (SCH01S_51_01070, A0A0E9MT68)
  dimethylallyl diphosphate + 2 oxidized [2Fe-2S]-[ferredoxin] + H2O = (2E)-4-hydroxy-3-methylbut-2-enyl diphosphate + 2 reduced [2Fe-2S]-[ferredoxin] + 2 H(+) [RHEA:24825]
  isopentenyl diphosphate + 2 oxidized [2Fe-2S]-[ferredoxin] + H2O = (2E)-4-hydroxy-3-methylbut-2-enyl diphosphate + 2 reduced [2Fe-2S]-[ferredoxin] + 2 H(+) [RHEA:24488]
